Organism: Tripterygium wilfordii
Source: MapMan bin assignment (PLAZA 5.0)

Genes assigned to this bin (2):
- TWI53G0136
- TWI09G0420

MapMan bin: Chromatin organisation > nucleosome remodeling > SWI/SNF chromatin remodeling complexes > plant-specific components > component LFR
Identifier: 12.4.1.3.1
Parent bin: Chromatin organisation > nucleosome remodeling > SWI/SNF chromatin remodeling complexes > plant-specific components
